Organism: Oceanospirillum linum. Proteins placed by automatic annotation (unreviewed entries).

Member: phenylacetate--CoA ligase (EC 6.2.1.30). Genes: BTA35_0205800 (A0A1T1HDI8)
  2-phenylacetate + ATP + CoA = phenylacetyl-CoA + AMP + diphosphate [RHEA:20956]

Pathway: phenylacetate degradation (aromatic compound metabolism) in Oceanospirillum linum.
